Myo-inositol biosynthesis in Xylaria hypoxylon

Class: Polyol metabolism. Proteins placed by automatic annotation (unreviewed entries).

Sub-pathway: myo-inositol from D-glucose 6-phosphate
Step 1 of 2: inositol-3-phosphate synthase (EC 5.5.1.4). Genes: E0Z10_g3606 (A0A4Z0Z0Z5)
  D-glucose 6-phosphate = 1D-myo-inositol 3-phosphate [RHEA:10716]
Step 2 of 2: inositol-phosphate phosphatase (EC 3.1.3.25). Genes: E0Z10_g3664 (A0A4Z0Z326)
  a myo-inositol phosphate + H2O = myo-inositol + phosphate [RHEA:24056]
